L-kynurenine degradation in Christiangramia echinicola

Class: Amino-acid degradation. Proteins placed by automatic annotation (unreviewed entries).

Sub-pathway: L-alanine and anthranilate from L-kynurenine
Step 1 of 1: kynureninase (EC 3.7.1.3). Genes: kynU (SAMN04488552_2084, A0A1H1PG49)
  3-hydroxy-L-kynurenine + H2O = 3-hydroxyanthranilate + L-alanine + H(+) [RHEA:25143]
  L-kynurenine + H2O = anthranilate + L-alanine + H(+) [RHEA:16813]
